D-alanine biosynthesis in Leptolyngbya boryana NIES-2135

Class: Amino-acid biosynthesis. Proteins placed by automatic annotation (unreviewed entries).

Sub-pathway: D-alanine from L-alanine
Step 1 of 1: alanine racemase (EC 5.1.1.1). Genes: NIES2135_03440 (A0A1Z4JA54)
  L-alanine = D-alanine [RHEA:20249]
